D-Arginine and D-ornithine metabolism in Gibberella zeae (strain PH-1 / ATCC MYA-4620 / FGSC 9075 / NRRL 31084)
Subsystem of Path2Models BMID000000141470, a genome-scale metabolic model of Gibberella zeae (strain PH-1 / ATCC MYA-4620 / FGSC 9075 / NRRL 31084). It holds 3 reactions and 1 gene.
The model assigns no subsystems; reactions are grouped by the KEGG pathway of their KEGG reaction, so a group may be only a fragment of its pathway. Arrows are two-way because the pipeline did not curate directions.

reaction | equation | compartment | EC | gene rule | PMID
D-Ornithine:oxygen oxidoreductase (deaminating) | NH4(+) + 5-amino-2-oxopentanoic acid zwitterion + hydrogen peroxide <-> D-ornithinium(1+) + H2O + dioxygen | intracellular | 1.4.3.3 | FG09652_1 | -
D-Arginine:oxygen oxidoreductase (deaminating) | D-argininium(1+) + H2O + dioxygen <-> 5-guanidino-2-oxopentanoate + NH4(+) + hydrogen peroxide | intracellular | 1.4.3.3 | FG09652_1 | -
D-Ornithine:2-oxoglutarate aminotransferase | D-ornithinium(1+) + a 2-oxocarboxylate <-> 5-amino-2-oxopentanoic acid zwitterion + a D-amino acid | intracellular | 2.6.1.21 | FG09652_1 | -